Organism: Dictyobacter vulcani. Proteins placed by automatic annotation (unreviewed entries).

Sub-pathway: AMP from IMP
Step 1 of 2: adenylosuccinate synthase (EC 6.3.4.4). Genes: purA_1 (KDW_43940, A0A5J4KSW3), purA_2 (KDW_57480, A0A5J4L2A4)
  IMP + L-aspartate + GTP = N(6)-(1,2-dicarboxyethyl)-AMP + GDP + phosphate + 2 H(+) [RHEA:15753]
Step 2 of 2: adenylosuccinate lyase (EC 4.3.2.2). Genes: KDW_27860 (A0A5J4KGM6)
  N(6)-(1,2-dicarboxyethyl)-AMP = fumarate + AMP [RHEA:16853]
  (2S)-2-[5-amino-1-(5-phospho-beta-D-ribosyl)imidazole-4-carboxamido]succinate = 5-amino-1-(5-phospho-beta-D-ribosyl)imidazole-4-carboxamide + fumarate [RHEA:23920]

Pathway: AMP biosynthesis via de novo pathway (purine metabolism) in Dictyobacter vulcani.
